Glycine biosynthesis in Virgibacillus chiguensis

Class: Amino-acid biosynthesis. Proteins placed by automatic annotation (unreviewed entries).

Sub-pathway: glycine from L-serine
Step 1 of 1: glycine hydroxymethyltransferase (EC 2.1.2.1). Genes: glyA (SAMN05421807_10980, A0A1M5U9Z6)
  (6R)-5,10-methylene-5,6,7,8-tetrahydrofolate + glycine + H2O = (6S)-5,6,7,8-tetrahydrofolate + L-serine [RHEA:15481]
